Photosynthesis > photophosphorylation > chlororespiration > NADH dehydrogenase-like (NDH) complex > subcomplex B > component PnsB1/NDF1
Oryza brachyantha, MapMan bin assignment (PLAZA 5.0)

Identifier: 1.1.8.1.3.1
Parent bin: Photosynthesis > photophosphorylation > chlororespiration > NADH dehydrogenase-like (NDH) complex > subcomplex B

Genes assigned to this bin (1):
- LOC102705275 (photosynthetic NDH subunit of subcomplex B 1, chloroplastic)
